Organism: Metschnikowia bicuspidata var. bicuspidata NRRL YB-4993. Proteins placed by automatic annotation (unreviewed entries).

Sub-pathway: XMP from IMP
Step 1 of 1: IMP dehydrogenase (EC 1.1.1.205). Genes: METBIDRAFT_76784 (A0A1A0HJ32)
  IMP + NAD(+) + H2O = XMP + NADH + H(+) [RHEA:11708]

Pathway: XMP biosynthesis via de novo pathway (purine metabolism) in Metschnikowia bicuspidata var. bicuspidata NRRL YB-4993.
